# RNA biosynthesis > transcriptional regulation > MYB  transcription factor superfamily > transcription factor (GARP)

Organism: Punica granatum
Source: MapMan bin assignment (PLAZA 5.0)

Genes assigned to this bin (35):
PGR031G3363, PGR042G1075, PGR102G3257, PGR004G0480, PGR142G2350, PGR044G2603, PGR142G0109, PGR119G1816, PGR031G0812, PGR102G1826, PGR004G1751, PGR083G1428, PGR119G0636, PGR142G3617, PGR142G3450, PGR042G1196, PGR042G2757, PGR004G0815, PGR031G0882, PGR102G0371, PGR042G3571, PGR042G1340, PGR042G2955, PGR142G2920, PGR004G1809,
PGR031G3277, PGR042G2045, PGR031G1267, PGR102G0627, PGR142G2963, PGR042G1086, PGR042G2029, PGR004G2577, PGR119G1109, PGR031G0832

Identifier: 15.5.2.3
Parent bin: RNA biosynthesis > transcriptional regulation > MYB  transcription factor superfamily
